Glycolate biosynthesis in Paracoccus sphaerophysae

Class: Organic acid metabolism. Proteins placed by automatic annotation (unreviewed entries).

Sub-pathway: glycolate from 2-phosphoglycolate
Step 1 of 1: phosphoglycolate phosphatase (EC 3.1.3.18). Genes: IC63_13160 (A0A099EZE1)
  2-phosphoglycolate + H2O = glycolate + phosphate [RHEA:14369]
